Photosynthesis > photophosphorylation > chlororespiration > NADH dehydrogenase-like (NDH) complex > lumen subcomplex L > component PnsL3/PQL2
Actinidia chinensis, MapMan bin assignment (PLAZA 5.0)

Identifier: 1.1.8.1.4.3
Parent bin: Photosynthesis > photophosphorylation > chlororespiration > NADH dehydrogenase-like (NDH) complex > lumen subcomplex L

Genes assigned to this bin (1):
- Actinidia10703
